Pathway: Ubiquitin mediated proteolysis - Salvia hispanica (chia)
KEGG pathway shis04120
Organism: Salvia hispanica (chia) (Eukaryotes > Plants > Eudicots > Mint family)
The steps and any description are KEGG's general ones. This genome's genes are matched to them by orthology.
Class: Genetic Information Processing > Folding, sorting and degradation

## Genes
- 125205193: polyubiquitin-like [K08770]
- 125200897: polyubiquitin-like [K08770]
- 125200898: polyubiquitin-like [K08770]
- 125214577: polyubiquitin [K08770]
- 125207340: ubiquitin-60S ribosomal protein L40 [K02927]
- 125207824: ubiquitin-40S ribosomal protein S27a-like [K02927]
- 125212078: ubiquitin-60S ribosomal protein L40 [K02927]
- 125212461: ubiquitin-60S ribosomal protein L40 [K02927]
- 125213693: ubiquitin-60S ribosomal protein L40 [K02927]
- 125223955: ubiquitin-60S ribosomal protein L40-like [K02927]
- 125205769: ubiquitin-40S ribosomal protein S27a [K02977]
- 125210793: ubiquitin-40S ribosomal protein S27a-like [K02977]
- 125198777: ubiquitin-40S ribosomal protein S27a-like [K02977]
- 125212565: ubiquitin-40S ribosomal protein S27a [K02977]
- 125223029: ubiquitin-40S ribosomal protein S27a-like [K02977]
- 125213033: ubiquitin-activating enzyme E1 1-like [K03178; EC 6.2.1.45]
- 125202785: ubiquitin-activating enzyme E1 1-like isoform X1 [K03178; EC 6.2.1.45]
- SAE1A (125214643): SUMO-activating enzyme subunit 1A [K10684; EC 6.2.1.45]
- SAE2 (125189116): SUMO-activating enzyme subunit 2 isoform X1 [K10685; EC 6.2.1.45]
- 125197539: NEDD8-activating enzyme E1 catalytic subunit-like [K10686; EC 6.2.1.64]
- 125223467: NEDD8-activating enzyme E1 catalytic subunit isoform X1 [K10686; EC 6.2.1.64]
- 125190992: ubiquitin-conjugating enzyme E2 2 [K10573; EC 2.3.2.23]
- 125196808: ubiquitin-conjugating enzyme E2 2-like [K10573; EC 2.3.2.23]
- 125203530: ubiquitin-conjugating enzyme E2 2-like isoform X1 [K10573; EC 2.3.2.23]
- 125214708: ubiquitin-conjugating enzyme E2 2 [K10573; EC 2.3.2.23]
- 125187364: probable ubiquitin-conjugating enzyme E2 C [K06688; EC 2.3.2.23]
- 125187411: ubiquitin-conjugating enzyme E2 19-like [K06688; EC 2.3.2.23]
- 125186466: ubiquitin-conjugating enzyme E2-17 kDa-like [K06689; EC 2.3.2.23]
- 125197848: ubiquitin-conjugating enzyme E2 28-like [K06689; EC 2.3.2.23]
- 125199001: ubiquitin-conjugating enzyme E2 28-like [K06689; EC 2.3.2.23]
- 125201024: ubiquitin-conjugating enzyme E2 28-like [K06689; EC 2.3.2.23]
- 125213677: ubiquitin-conjugating enzyme E2-17 kDa-like [K06689; EC 2.3.2.23]
- 125214231: ubiquitin-conjugating enzyme E2-17 kDa-like [K06689; EC 2.3.2.23]
- 125214266: ubiquitin-conjugating enzyme E2-17 kDa isoform X1 [K06689; EC 2.3.2.23]
- 125214932: ubiquitin-conjugating enzyme E2 11 isoform X1 [K06689; EC 2.3.2.23]
- 125223172: ubiquitin-conjugating enzyme E2 10-like [K06689; EC 2.3.2.23]
- 125223508: ubiquitin-conjugating enzyme E2-17 kDa-like [K06689; EC 2.3.2.23]
- 125204190: ubiquitin-conjugating enzyme E2-17 kDa-like [K06689; EC 2.3.2.23]
- 125223716: ubiquitin-conjugating enzyme E2 28-like [K06689; EC 2.3.2.23]
- FUS9 (125211774): constitutive photomorphogenesis protein 10 [K20217; EC 2.3.2.23]
- 125215714: ubiquitin-conjugating enzyme E2 7 [K10575; EC 2.3.2.23]
- 125205508: ubiquitin-conjugating enzyme E2-23 kDa-like [K10576; EC 2.3.2.23]
- 125218561: ubiquitin-conjugating enzyme E2 4-like [K10576; EC 2.3.2.23]
- 125222241: ubiquitin-conjugating enzyme E2 5-like isoform X1 [K10576; EC 2.3.2.23]
- 125222305: ubiquitin-conjugating enzyme E2-23 kDa-like isoform X1 [K10576; EC 2.3.2.23]
- 125203821: ubiquitin-conjugating enzyme E2-23 kDa-like [K10576; EC 2.3.2.23]
- 125204163: ubiquitin-conjugating enzyme E2-23 kDa-like isoform X1 [K10576; EC 2.3.2.23]
- 125216293: SUMO-conjugating enzyme SCE1-like [K10577]
- 125211754: SUMO-conjugating enzyme SCE1 [K10577]
- 125211762: SUMO-conjugating enzyme SCE1-like [K10577]
- 125205278: ubiquitin-conjugating enzyme E2 32-like [K10578; EC 2.3.2.23]
- UBC32 (125192543): ubiquitin-conjugating enzyme E2 32 [K10578; EC 2.3.2.23]
- 125203242: probable ubiquitin-conjugating enzyme E2 33 [K04554; EC 2.3.2.23]
- 125203302: ubiquitin-conjugating enzyme E2 34-like [K04554; EC 2.3.2.23]
- 125189317: ubiquitin-conjugating enzyme E2 27-like [K04649; EC 2.3.2.23]
- 125195911: ubiquitin-conjugating enzyme E2 27-like [K04649; EC 2.3.2.23]
- 125201174: NEDD8-conjugating enzyme Ubc12-like [K10579; EC 2.3.2.34]
- 125223455: NEDD8-conjugating enzyme Ubc12 [K10579; EC 2.3.2.34]
- 125195949: ubiquitin-conjugating enzyme E2 36-like [K10580; EC 2.3.2.23]
- 125202501: ubiquitin-conjugating enzyme E2 36 isoform X1 [K10580; EC 2.3.2.23]
- 125186621: putative ubiquitin-conjugating enzyme E2 38 [K10581; EC 2.3.2.24]
- PHO2 (125193048): probable ubiquitin-conjugating enzyme E2 24 [K10581; EC 2.3.2.24]
- 125195551: putative ubiquitin-conjugating enzyme E2 38 [K10581; EC 2.3.2.24]
- UBC23 (125209779): probable ubiquitin-conjugating enzyme E2 23 [K10581; EC 2.3.2.24]
- 125211054: putative ubiquitin-conjugating enzyme E2 38 [K10581; EC 2.3.2.24]
- 125201284: probable ubiquitin-conjugating enzyme E2 26 isoform X1 [K10581; EC 2.3.2.24]
- 125186667: ubiquitin-conjugating enzyme E2 22-like [K10583; EC 2.3.2.23]
- 125194240: ubiquitin-conjugating enzyme E2 22-like [K10583; EC 2.3.2.23]
- 125218550: probable ubiquitin-conjugating enzyme E2 18 [K10688; EC 2.3.2.23, 2.3.2.25]
- 125198674: probable ubiquitin-conjugating enzyme E2 18 [K10688; EC 2.3.2.23, 2.3.2.25]
- UPL6 (125191717): E3 ubiquitin-protein ligase UPL6 [K10589; EC 2.3.2.26]
- UPL4 (125220233): E3 ubiquitin-protein ligase UPL4 [K10590; EC 2.3.2.26]
- KAK (125214751): E3 ubiquitin-protein ligase UPL3 [K10590; EC 2.3.2.26]
- 125217839: E3 ubiquitin-protein ligase UPL1 isoform X1 [K10592; EC 2.3.2.26]
- 125220802: E3 ubiquitin-protein ligase UPL2-like isoform X1 [K10592; EC 2.3.2.26]
- 125220873: E3 ubiquitin-protein ligase UPL2-like [K10592; EC 2.3.2.26]
- 125205118: probable ubiquitin conjugation factor E4 [K10597; EC 2.3.2.27]
- CHIP (125210617): E3 ubiquitin-protein ligase CHIP isoform X1 [K09561; EC 2.3.2.27]
- 125215271: E3 ubiquitin-protein ligase CHIP-like [K09561; EC 2.3.2.27]
- PUB49 (125208340): peptidyl-prolyl cis-trans isomerase CYP65 [K10598; EC 5.2.1.8]
- 125200142: pre-mRNA-processing factor 19-like [K10599; EC 2.3.2.27]
- 125202036: pre-mRNA-processing factor 19-like [K10599; EC 2.3.2.27]
- 125189078: E3 ubiquitin-protein ligase SINAT2-like [K04506; EC 2.3.2.27]
- 125215789: E3 ubiquitin-protein ligase SINAT3-like [K04506; EC 2.3.2.27]
- 125206078: E3 ubiquitin-protein ligase SINAT5-like [K04506; EC 2.3.2.27]
- 125210542: putative E3 ubiquitin-protein ligase SINA-like 6 [K04506; EC 2.3.2.27]
- 125218684: E3 ubiquitin-protein ligase DIS1-like [K04506; EC 2.3.2.27]
- 125199375: E3 ubiquitin-protein ligase SINAT5-like [K04506; EC 2.3.2.27]
- 125219429: E3 ubiquitin-protein ligase SINAT5-like [K04506; EC 2.3.2.27]
- 125213083: E3 ubiquitin-protein ligase SINAT3-like [K04506; EC 2.3.2.27]
- 125213924: E3 ubiquitin-protein ligase SINAT5-like [K04506; EC 2.3.2.27]
- 125203627: E3 ubiquitin-protein ligase SINAT5-like [K04506; EC 2.3.2.27]
- 125223300: E3 ubiquitin-protein ligase SINAT5-like [K04506; EC 2.3.2.27]
- 125203853: E3 ubiquitin-protein ligase SINAT2-like [K04506; EC 2.3.2.27]
- 125223775: E3 ubiquitin-protein ligase DIS1-like isoform X1 [K04506; EC 2.3.2.27]
- 125187523: WD repeat-containing protein RUP2 [K10143; EC 2.3.2.27]
- 125188122: E3 ubiquitin-protein ligase COP1-like [K10143; EC 2.3.2.27]
- 125205219: WD repeat-containing protein RUP2-like [K10143; EC 2.3.2.27]
- 125194108: E3 ubiquitin-protein ligase COP1-like [K10143; EC 2.3.2.27]
- 125195950: E3 ubiquitin-protein ligase COP1-like isoform X1 [K10143; EC 2.3.2.27]
- 125188354: probable E3 ubiquitin-protein ligase RZFP34 [K10144; EC 2.3.2.27]
- 125204299: E3 ubiquitin-protein ligase RZFP34-like isoform X1 [K10144; EC 2.3.2.27]
- 125192597: E3 ubiquitin-protein ligase MIEL1 isoform X1 [K10144; EC 2.3.2.27]
- 125209047: probable E3 ubiquitin-protein ligase RZFP34 [K10144; EC 2.3.2.27]
- 125211544: E3 ubiquitin-protein ligase RZFP34-like [K10144; EC 2.3.2.27]
- 125201533: E3 ubiquitin-protein ligase RZFP34-like [K10144; EC 2.3.2.27]
- 125222935: E3 ubiquitin-protein ligase MIEL1-like [K10144; EC 2.3.2.27]
- 125224113: E3 ubiquitin-protein ligase MIEL1-like isoform X1 [K10144; EC 2.3.2.27]
- 125218771: E4 SUMO-protein ligase PIAL2-like isoform X1 [K04706; EC 2.3.2.-]
- 125214025: E4 SUMO-protein ligase PIAL2-like isoform X1 [K04706; EC 2.3.2.-]
- 125204350: ERAD-associated E3 ubiquitin-protein ligase HRD1B-like [K10601; EC 2.3.2.27]
- 125207913: ERAD-associated E3 ubiquitin-protein ligase HRD1B-like isoform X1 [K10601; EC 2.3.2.27]
- 125201977: E3 ubiquitin-protein ligase FANCL [K10606; EC 2.3.2.27]
- 125186881: RING-box protein 1a [K03868; EC 2.3.2.32]
- 125192207: RING-box protein 1a-like [K03868; EC 2.3.2.32]
- 125209534: RING-box protein 1a-like [K03868; EC 2.3.2.32]
- 125221930: cullin-1 [K03347]
- 125205068: SKP1-like protein 1A [K03094]
- 125217083: SKP1-like protein 11 [K03094]
- 125218051: SKP1-like protein 1 [K03094]
- 125218623: SKP1-like protein 1A [K03094]
- 125211565: SKP1-like protein 1 [K03094]
- 125220915: SKP1-like protein 11 [K03094]
- 125222717: SKP1-like protein 1A [K03094]
- 125223756: SKP1-like protein 7 isoform X1 [K03094]
- 125207486: F-box protein SKP2A-like [K03875]
- 125218949: F-box protein SKP2A-like isoform X1 [K03875]
- 125222183: F-box protein SKP2A-like [K03875]
- 125217616: elongin-C-like [K03872]
- 125212788: elongin-C-like [K03872]
- 125187546: uncharacterized protein LOC125187546 [K03873]
- 125205181: cullin-3A-like [K03869]
- 125208638: cullin-3A-like [K03869]
- 125215169: cullin-3A-like [K03869]
- 125196681: cullin-4-like [K10609]
- 125213882: cullin-4-like [K10609]
- 125188609: DNA damage-binding protein 1 [K10610]
- 125194292: DNA damage-binding protein 1-like [K10610]
- DDB2 (125205289): protein DAMAGED DNA-BINDING 2 isoform X1 [K10140]
- 125224085: WD repeat-containing protein ATCSA-1-like [K10570]
- DET1 (125211441): light-mediated development protein DET1 isoform X1 [K10571]
- 125219822: anaphase-promoting complex subunit 11 [K03358]
- 125190424: cell division cycle 20.2, cofactor of APC complex-like [K03363]
- 125215707: cell division cycle 20.1, cofactor of APC complex-like isoform X1 [K03363]
- 125206054: cell division cycle 20.2, cofactor of APC complex-like [K03363]
- 125210701: cell division cycle 20.2, cofactor of APC complex-like [K03363]
- 125210992: cell division cycle 20.2, cofactor of APC complex-like [K03363]
- 125219121: cell division cycle 20.2, cofactor of APC complex-like [K03363]
- 125202645: LOW QUALITY PROTEIN: cell division cycle 20.2, cofactor of APC complex-like [K03363]
- 125216082: protein FIZZY-RELATED 2-like [K03364]
- FZR3 (125214508): protein FIZZY-RELATED 3 [K03364]
- 125224308: protein FIZZY-RELATED 2-like [K03364]
- EMB2771 (125188088): anaphase-promoting complex subunit 1 [K03348]
- 125187210: cell division cycle protein 27 homolog B [K03350]
- APC4 (125192231): anaphase-promoting complex subunit 4 isoform X1 [K03351]
- 125188347: anaphase-promoting complex subunit 5 isoform X1 [K03352]
- APC6 (125192908): anaphase-promoting complex subunit 6 [K03353]
- 125192557: anaphase-promoting complex subunit 7-like [K03354]
- 125222687: anaphase-promoting complex subunit 7-like [K03354]
- APC8 (125201313): anaphase-promoting complex subunit 8 isoform X1 [K03355]
- APC10 (125203711): anaphase-promoting complex subunit 10 [K03357]
- BNS (125202840): anaphase-promoting complex subunit 13 [K12456]
